Organism: Utricularia gibba
Source: MapMan bin assignment (PLAZA 5.0)

Genes assigned to this bin (1):
- unitig_8.g3279

MapMan bin: Protein homeostasis > proteolysis > serine-type peptidase activities > S8-class protease (subtilisin) families > protease (SBT6.1)
Identifier: 19.4.2.1.6
Parent bin: Protein homeostasis > proteolysis > serine-type peptidase activities > S8-class protease (subtilisin) families
